Organism: Beta vulgaris
Source: MapMan bin assignment (PLAZA 5.0)

Genes assigned to this bin (1):
- EL10Ac5g12365

MapMan bin: Cell cycle organisation > mitosis and meiosis > meiotic recombination > meiotic crossover > class I interference-sensitive crossover pathway > MSH4-MSH5 Holliday junction stabilizing heterodimer > component MSH4
Identifier: 13.3.5.5.1.2.1
Parent bin: Cell cycle organisation > mitosis and meiosis > meiotic recombination > meiotic crossover > class I interference-sensitive crossover pathway > MSH4-MSH5 Holliday junction stabilizing heterodimer
